Organism: Amycolatopsis alkalitolerans. Proteins placed by automatic annotation (unreviewed entries).

Sub-pathway: UDP-N-acetyl-alpha-D-glucosamine from N-acetyl-alpha-D-glucosamine 1-phosphate
Step 1 of 1: UDP-N-acetylglucosamine diphosphorylase (EC 2.7.7.23); glucosamine-1-phosphate N-acetyltransferase (EC 2.3.1.157). Genes: glmU (FG385_00795, A0A5C4M9E8)
  N-acetyl-alpha-D-glucosamine 1-phosphate + UTP + H(+) = UDP-N-acetyl-alpha-D-glucosamine + diphosphate [RHEA:13509]
  alpha-D-glucosamine 1-phosphate + acetyl-CoA = N-acetyl-alpha-D-glucosamine 1-phosphate + CoA + H(+) [RHEA:13725]

Pathway: UDP-N-acetyl-alpha-D-glucosamine biosynthesis (nucleotide-sugar biosynthesis) in Amycolatopsis alkalitolerans.
